Organism: Daucus carota
Source: MapMan bin assignment (PLAZA 5.0)

NuA4 acetyltransferase complex (17):
DCAR_000525, DCAR_006059, DCAR_007189, DCAR_009678, DCAR_010851, DCAR_011346, DCAR_012651, DCAR_012652, DCAR_013691, DCAR_014281, DCAR_016614, DCAR_016869, DCAR_018267, DCAR_018575, DCAR_022329, DCAR_025814, DCAR_025997

Acetyltransferase (5):
DCAR_007521, DCAR_010975, DCAR_011706, DCAR_013192, DCAR_023504

MapMan bin: Chromatin organisation > post-translational histone modification > histone acetylation
Identifier: 12.3.1
Parent bin: Chromatin organisation > post-translational histone modification
Child terms with annotated genes: Chromatin organisation > post-translational histone modification > histone acetylation > NuA4 histone acetyltransferase complex (17); Chromatin organisation > post-translational histone modification > histone acetylation > histone acetyltransferase (HAC/HPCAT) (5)
